Organism: Mytilus coruscus. Proteins placed by automatic annotation (unreviewed entries).

Sub-pathway: FMN from riboflavin (ATP route)
Step 1 of 1: riboflavin kinase (EC 2.7.1.26). Genes: MCOR_8339 (A0A6J8AJ56)
  riboflavin + ATP = FMN + ADP + H(+) [RHEA:14357]

Not placed at a step:
Other members. Genes: MCOR_1501 (A0A6J7ZY88)

Pathway: FMN biosynthesis (cofactor biosynthesis) in Mytilus coruscus.
